Biosynthesis of unsaturated fatty acids - Peromyscus leucopus (white-footed mouse)
KEGG pathway pleu01040
Organism: Peromyscus leucopus (white-footed mouse) (Eukaryotes > Animals > Mammals > Rodents)
Derived from the reference map by orthology, which does not show that the pathway is active here.
Class: Metabolism > Lipid metabolism

## beta-Oxidation, peroxisome, VLCFA (module M00861, complete in this genome)
Step 1: (6Z,9Z,12Z,15Z,18Z,21Z)-Tetracosahexaenoyl-CoA => (2E,6Z,9Z,12Z,15Z,18Z,21Z)-Tetracosaheptaenoyl-CoA. (6Z,9Z,12Z,15Z,18Z,21Z)-Tetracosahexaenoyl-CoA + Oxygen <=> (2E,6Z,9Z,12Z,15Z,18Z,21Z)-Tetracosaheptaenoyl-CoA + Hydrogen peroxide (R07934, EC 1.3.3.6). Catalysed by acyl-CoA oxidase: Acox3 (114702051), Acox1 (114707102).
Step 2: (2E,6Z,9Z,12Z,15Z,18Z,21Z)-Tetracosaheptaenoyl-CoA => (3R,6Z,9Z,12Z,15Z,18Z,21Z)-3-Hydroxytetracosahexaenoyl-CoA. (3R,6Z,9Z,12Z,15Z,18Z,21Z)-3-Hydroxytetracosahexaenoyl-CoA <=> (2E,6Z,9Z,12Z,15Z,18Z,21Z)-Tetracosaheptaenoyl-CoA + H2O (R07935, EC 4.2.1.119). Catalysed by (3R)-3-hydroxyacyl-CoA dehydrogenase / 3a,7a,12a-trihydroxy-5b-cholest-24-enoyl-CoA hydratase / enoyl-CoA hydratase 2: Hsd17b4 (114694768).
Step 3: (3R,6Z,9Z,12Z,15Z,18Z,21Z)-3-Hydroxytetracosahexaenoyl-CoA => (6Z,9Z,12Z,15Z,18Z,21Z)-3-Oxotetracosahexaenoyl-CoA. (3R,6Z,9Z,12Z,15Z,18Z,21Z)-3-Hydroxytetracosahexaenoyl-CoA + NAD+ <=> (6Z,9Z,12Z,15Z,18Z,21Z)-3-Oxotetracosahexaenoyl-CoA + NADH + H+ (R07936, EC 1.1.1.-). Catalysed by (3R)-3-hydroxyacyl-CoA dehydrogenase / 3a,7a,12a-trihydroxy-5b-cholest-24-enoyl-CoA hydratase / enoyl-CoA hydratase 2: Hsd17b4.
Step 4: (6Z,9Z,12Z,15Z,18Z,21Z)-3-Oxotetracosahexaenoyl-CoA => (4Z,7Z,10Z,13Z,16Z,19Z)-Docosahexaenoyl-CoA. (4Z,7Z,10Z,13Z,16Z,19Z)-Docosahexaenoyl-CoA + Acetyl-CoA <=> CoA + (6Z,9Z,12Z,15Z,18Z,21Z)-3-Oxotetracosahexaenoyl-CoA (R07937, EC 2.3.1.16, 2.3.1.176). Catalysed by acetyl-CoA acyltransferase 1: 114682502, 114682509; sterol carrier protein 2: Scp2 (114706215).
Step 5: New starting compound: (6Z,9Z,12Z,15Z,18Z)-Tetracosapentaenoyl-CoA => (2E,6Z,9Z,12Z,15Z,18Z)-Tetracosahexaenoyl-CoA. (6Z,9Z,12Z,15Z,18Z)-Tetracosapentaenoyl-CoA + Oxygen <=> (2E,6Z,9Z,12Z,15Z,18Z)-Tetracosahexaenoyl-CoA + Hydrogen peroxide (R07950, EC 1.3.3.6). Catalysed by acyl-CoA oxidase: Acox3, Acox1.
Step 6: (2E,6Z,9Z,12Z,15Z,18Z)-Tetracosahexaenoyl-CoA => (3R,6Z,9Z,12Z,15Z,18Z)-3-Hydroxytetracosapentaenoyl-CoA. (3R,6Z,9Z,12Z,15Z,18Z)-3-Hydroxytetracosapentaenoyl-CoA <=> (2E,6Z,9Z,12Z,15Z,18Z)-Tetracosahexaenoyl-CoA + H2O (R07951, EC 4.2.1.119). Catalysed by (3R)-3-hydroxyacyl-CoA dehydrogenase / 3a,7a,12a-trihydroxy-5b-cholest-24-enoyl-CoA hydratase / enoyl-CoA hydratase 2: Hsd17b4.
Step 7: (3R,6Z,9Z,12Z,15Z,18Z)-3-Hydroxytetracosapentaenoyl-CoA => (6Z,9Z,12Z,15Z,18Z)-3-Oxotetracosapentaenoyl-CoA. (3R,6Z,9Z,12Z,15Z,18Z)-3-Hydroxytetracosapentaenoyl-CoA + NAD+ <=> (6Z,9Z,12Z,15Z,18Z)-3-Oxotetracosapentaenoyl-CoA + NADH + H+ (R07952, EC 1.1.1.-). Catalysed by (3R)-3-hydroxyacyl-CoA dehydrogenase / 3a,7a,12a-trihydroxy-5b-cholest-24-enoyl-CoA hydratase / enoyl-CoA hydratase 2: Hsd17b4.
Step 8: (6Z,9Z,12Z,15Z,18Z)-3-Oxotetracosapentaenoyl-CoA => (4Z,7Z,10Z,13Z,16Z)-Docosapentaenoyl-CoA. (4Z,7Z,10Z,13Z,16Z)-Docosapentaenoyl-CoA + Acetyl-CoA <=> CoA + (6Z,9Z,12Z,15Z,18Z)-3-Oxotetracosapentaenoyl-CoA (R07953, EC 2.3.1.16, 2.3.1.176). Catalysed by acetyl-CoA acyltransferase 1: 114682502, 114682509; sterol carrier protein 2: Scp2.

## Further reactions
* (4Z,7Z,10Z,13Z,16Z,19Z)-Docosahexaenoyl-CoA => (4Z,7Z,10Z,13Z,16Z,19Z)-Docosahexaenoic acid. (4Z,7Z,10Z,13Z,16Z,19Z)-Docosahexaenoyl-CoA + H2O <=> CoA + (4Z,7Z,10Z,13Z,16Z,19Z)-Docosahexaenoic acid (R08180, EC 3.1.2.2). Catalysed by acyl-coenzyme A thioesterase 1/2/4: 114698341, 114698352, 114698365, 114698376, 114698875, 119086091.
* Palmitoyl-CoA => Hexadecanoic acid. Palmitoyl-CoA + H2O <=> CoA + Hexadecanoic acid (R01274, EC 3.1.2.2). Catalysed by acyl-coenzyme A thioesterase 1/2/4: 114698341, 114698352, 114698365, 114698376, 114698875, 119086091; acyl-coenzyme A thioesterase 7: Acot7 (114702615).
* Palmitoyl-CoA => 3-Oxostearoyl-CoA + CO2 + CoA. Malonyl-CoA + Palmitoyl-CoA <=> 3-Oxostearoyl-CoA + CoA + CO2 (R07758, EC 2.3.1.199). Catalysed by elongation of very long chain fatty acids protein 6: Elovl6 (114682669).
* 3-Oxostearoyl-CoA + NADPH + H+ => NADP+ + 3-Hydroxyoctadecanoyl-CoA. 3-Oxostearoyl-CoA + NADPH + H+ <=> 3-Hydroxyoctadecanoyl-CoA + NADP+ (R07759, EC 1.1.1.330). Catalysed by 17beta-estradiol 17-dehydrogenase / very-long-chain 3-oxoacyl-CoA reductase: Hsd17b12 (114699733).
* 3-Hydroxyoctadecanoyl-CoA => (2E)-Octadecenoyl-CoA. 3-Hydroxyoctadecanoyl-CoA <=> (2E)-Octadecenoyl-CoA + H2O (R07760, EC 4.2.1.134). Catalysed by very-long-chain (3R)-3-hydroxyacyl-CoA dehydratase: Hacd4 (114685159), Hacd3 (114691426), Hacd1 (114693936), Hacd2 (114704842).
* NADPH + H+ + (2E)-Octadecenoyl-CoA => Stearoyl-CoA. (2E)-Octadecenoyl-CoA + NADPH + H+ <=> Stearoyl-CoA + NADP+ (R07761, EC 1.3.1.93). Catalysed by very-long-chain enoyl-CoA reductase: Tecr (114688224).
* Stearoyl-CoA => Oleoyl-CoA. Stearoyl-CoA + 2 Ferrocytochrome b5 + Oxygen + 2 H+ <=> Oleoyl-CoA + 2 Ferricytochrome b5 + 2 H2O (R02222, EC 1.14.19.1). Catalysed by stearoyl-CoA desaturase (Delta-9 desaturase): 114706427, 114706429, 114706443, 114708114, 114708128, 114708130, 114708147.
* Oleoyl-CoA => (9Z)-Octadecenoic acid. Oleoyl-CoA + H2O <=> CoA + (9Z)-Octadecenoic acid (R08176, EC 3.1.2.2). Catalysed by acyl-coenzyme A thioesterase 1/2/4: 114698341, 114698352, 114698365, 114698376, 114698875, 119086091; acyl-coenzyme A thioesterase 7: Acot7.
* Linoleoyl-CoA => gamma-Linolenoyl-CoA. Linoleoyl-CoA + 2 Ferrocytochrome b5 + Oxygen + 2 H+ <=> gamma-Linolenoyl-CoA + 2 Ferricytochrome b5 + 2 H2O (R03814, EC 1.14.19.3). Catalysed by acyl-CoA 6-desaturase (Delta-6 desaturase): Fads2 (114703436).
* gamma-Linolenoyl-CoA => (6Z,9Z,12Z)-Octadecatrienoic acid. gamma-Linolenoyl-CoA + H2O <=> CoA + (6Z,9Z,12Z)-Octadecatrienoic acid (R08181, EC 3.1.2.2). Catalysed by acyl-coenzyme A thioesterase 1/2/4: 114698341, 114698352, 114698365, 114698376, 114698875, 119086091; acyl-coenzyme A thioesterase 7: Acot7.
* Linoleoyl-CoA => Linoleate. Linoleoyl-CoA + H2O <=> CoA + Linoleate (R08177, EC 3.1.2.2). Catalysed by acyl-coenzyme A thioesterase 1/2/4: 114698341, 114698352, 114698365, 114698376, 114698875, 119086091; acyl-coenzyme A thioesterase 7: Acot7.
* (9Z,12Z,15Z)-Octadecatrienoyl-CoA => (6Z,9Z,12Z,15Z)-Octadecatetraenoyl-CoA. (9Z,12Z,15Z)-Octadecatrienoyl-CoA + 2 Ferrocytochrome b5 + Oxygen + 2 H+ <=> (6Z,9Z,12Z,15Z)-Octadecatetraenoyl-CoA + 2 Ferricytochrome b5 + 2 H2O (R07933, EC 1.14.19.3). Catalysed by acyl-CoA 6-desaturase (Delta-6 desaturase): Fads2.
* (9Z,12Z,15Z)-Octadecatrienoyl-CoA => (9Z,12Z,15Z)-Octadecatrienoic acid. (9Z,12Z,15Z)-Octadecatrienoyl-CoA + H2O <=> CoA + (9Z,12Z,15Z)-Octadecatrienoic acid (R08178, EC 3.1.2.2). Catalysed by acyl-coenzyme A thioesterase 1/2/4: 114698341, 114698352, 114698365, 114698376, 114698875, 119086091; acyl-coenzyme A thioesterase 7: Acot7.
* Oleoyl-CoA => (6Z,9Z)-Octadecadienoyl-CoA. Oleoyl-CoA + 2 Ferrocytochrome b5 + Oxygen + 2 H+ <=> (6Z,9Z)-Octadecadienoyl-CoA + 2 Ferricytochrome b5 + 2 H2O (R12167, EC 1.14.19.3). Catalysed by acyl-CoA 6-desaturase (Delta-6 desaturase): Fads2.
* Stearoyl-CoA => Octadecanoic acid. Stearoyl-CoA + H2O <=> CoA + Octadecanoic acid (R08174, EC 3.1.2.2). Catalysed by acyl-coenzyme A thioesterase 1/2/4: 114698341, 114698352, 114698365, 114698376, 114698875, 119086091; acyl-coenzyme A thioesterase 7: Acot7.
* Eicosanoyl-CoA => Icosanoic acid. Eicosanoyl-CoA + H2O <=> CoA + Icosanoic acid (R08175, EC 3.1.2.2). Catalysed by acyl-coenzyme A thioesterase 1/2/4: 114698341, 114698352, 114698365, 114698376, 114698875, 119086091.
* (9Z,12Z,15Z,18Z,21Z)-Tetracosapentaenoyl-CoA => (6Z,9Z,12Z,15Z,18Z,21Z)-Tetracosahexaenoyl-CoA. (9Z,12Z,15Z,18Z,21Z)-Tetracosapentaenoyl-CoA + 2 Ferrocytochrome b5 + Oxygen + 2 H+ <=> (6Z,9Z,12Z,15Z,18Z,21Z)-Tetracosahexaenoyl-CoA + 2 Ferricytochrome b5 + 2 H2O (R11110, EC 1.14.19.3). Catalysed by acyl-CoA 6-desaturase (Delta-6 desaturase): Fads2.
* (9Z,12Z,15Z,18Z)-Tetracosatetraenoyl-CoA => (6Z,9Z,12Z,15Z,18Z)-Tetracosapentaenoyl-CoA. (9Z,12Z,15Z,18Z)-Tetracosatetraenoyl-CoA + 2 Ferrocytochrome b5 + Oxygen + 2 H+ <=> (6Z,9Z,12Z,15Z,18Z)-Tetracosapentaenoyl-CoA + 2 Ferricytochrome b5 + 2 H2O (R11111, EC 1.14.19.3). Catalysed by acyl-CoA 6-desaturase (Delta-6 desaturase): Fads2.
* Icosenoyl-CoA => (8Z,11Z)-Icosadienoyl-CoA. Icosenoyl-CoA + 2 Ferrocytochrome b5 + Oxygen + 2 H+ <=> (8Z,11Z)-Icosadienoyl-CoA + 2 Ferricytochrome b5 + 2 H2O (R12168, EC 1.14.19.3). Catalysed by acyl-CoA 6-desaturase (Delta-6 desaturase): Fads2.
* (8Z,11Z)-Icosadienoyl-CoA => (5Z,8Z,11Z)-Icosatrienoyl-CoA. (8Z,11Z)-Icosadienoyl-CoA + 2 Ferrocytochrome b5 + Oxygen + 2 H+ <=> (5Z,8Z,11Z)-Icosatrienoyl-CoA + 2 Ferricytochrome b5 + 2 H2O (R12169, EC 1.14.19.44). Catalysed by acyl-CoA (8-3)-desaturase (Delta-5 desaturase): Fads1 (114703435).
* (11Z,14Z,17Z)-Icosatrienoyl-CoA => (8Z,11Z,14Z,17Z)-Icosatetraenoyl-CoA. (11Z,14Z,17Z)-Icosatrienoyl-CoA + 2 Ferrocytochrome b5 + Oxygen + 2 H+ <=> (8Z,11Z,14Z,17Z)-Icosatetraenoyl-CoA + 2 Ferricytochrome b5 + 2 H2O (R12170, EC 1.14.19.3). Catalysed by acyl-CoA 6-desaturase (Delta-6 desaturase): Fads2.
* (8Z,11Z,14Z,17Z)-Icosatetraenoyl-CoA => (5Z,8Z,11Z,14Z,17Z)-Icosapentaenoyl-CoA. (8Z,11Z,14Z,17Z)-Icosatetraenoyl-CoA + 2 Ferrocytochrome b5 + Oxygen + 2 H+ <=> (5Z,8Z,11Z,14Z,17Z)-Icosapentaenoyl-CoA + 2 Ferricytochrome b5 + 2 H2O (R11060, EC 1.14.19.44). Catalysed by acyl-CoA (8-3)-desaturase (Delta-5 desaturase): Fads1.
* (5Z,8Z,11Z,14Z,17Z)-Icosapentaenoyl-CoA => (5Z,8Z,11Z,14Z,17Z)-Icosapentaenoic acid. (5Z,8Z,11Z,14Z,17Z)-Icosapentaenoyl-CoA + H2O <=> CoA + (5Z,8Z,11Z,14Z,17Z)-Icosapentaenoic acid (R08179, EC 3.1.2.2). Catalysed by acyl-coenzyme A thioesterase 1/2/4: 114698341, 114698352, 114698365, 114698376, 114698875, 119086091.
* (11Z,14Z)-Icosadienoyl-CoA => 8,11,14-Eicosatrienoyl-CoA. (11Z,14Z)-Icosadienoyl-CoA + 2 Ferrocytochrome b5 + Oxygen + 2 H+ <=> 8,11,14-Eicosatrienoyl-CoA + 2 Ferricytochrome b5 + 2 H2O (R12171, EC 1.14.19.3). Catalysed by acyl-CoA 6-desaturase (Delta-6 desaturase): Fads2.
* 8,11,14-Eicosatrienoyl-CoA => Dihomo-gamma-linolenate. 8,11,14-Eicosatrienoyl-CoA + H2O <=> CoA + Dihomo-gamma-linolenate (R08182, EC 3.1.2.2). Catalysed by acyl-coenzyme A thioesterase 1/2/4: 114698341, 114698352, 114698365, 114698376, 114698875, 119086091.
* 8,11,14-Eicosatrienoyl-CoA => Arachidonyl-CoA. 8,11,14-Eicosatrienoyl-CoA + 2 Ferrocytochrome b5 + Oxygen + 2 H+ <=> Arachidonyl-CoA + 2 Ferricytochrome b5 + 2 H2O (R11059, EC 1.14.19.44). Catalysed by acyl-CoA (8-3)-desaturase (Delta-5 desaturase): Fads1.
* Arachidonyl-CoA => Arachidonate. Arachidonyl-CoA + H2O <=> CoA + Arachidonate (R08183, EC 3.1.2.2). Catalysed by acyl-coenzyme A thioesterase 1/2/4: 114698341, 114698352, 114698365, 114698376, 114698875, 119086091.
* Palmitoyl-CoA => Sapienoyl-CoA. Palmitoyl-CoA + 2 Ferrocytochrome b5 + Oxygen + 2 H+ <=> Sapienoyl-CoA + 2 Ferricytochrome b5 + 2 H2O (R12172, EC 1.14.19.3). Catalysed by acyl-CoA 6-desaturase (Delta-6 desaturase): Fads2.
* Palmitoyl-CoA => Palmitoleoyl-CoA. Palmitoyl-CoA + 2 Ferrocytochrome b5 + Oxygen + 2 H+ <=> Palmitoleoyl-CoA + 2 Ferricytochrome b5 + 2 H2O (R12173, EC 1.14.19.1). Catalysed by stearoyl-CoA desaturase (Delta-9 desaturase): 114706427, 114706429, 114706443, 114708114, 114708128, 114708130, 114708147.

## Other genes on the map
* Baat (114702315): bile acid-CoA:amino acid N-acyltransferase isoform X1 [K00659; EC 2.3.1.65, 3.1.2.27, 3.1.2.2]
* 114702326: bile acid-CoA:amino acid N-acyltransferase [K00659; EC 2.3.1.65, 3.1.2.27, 3.1.2.2]
* Elovl2 (114692106): elongation of very long chain fatty acids protein 2 [K10205; EC 2.3.1.199]
* Elovl5 (114685257): elongation of very long chain fatty acids protein 5 [K10244; EC 2.3.1.199]
* Elovl1 (114709353): elongation of very long chain fatty acids protein 1 [K10247; EC 2.3.1.199]
* 114696713: elongation of very long chain fatty acids protein 3 [K10248; EC 2.3.1.199]
* 114708115: elongation of very long chain fatty acids protein 3 [K10248; EC 2.3.1.199]
* Elovl4 (114697277): elongation of very long chain fatty acids protein 4 [K10249; EC 2.3.1.199]
* Elovl7 (114703478): LOW QUALITY PROTEIN: elongation of very long chain fatty acids protein 7 [K10250; EC 2.3.1.199]

## Modules complete in this genome
* Fatty acid elongation in endoplasmic reticulum (M00415)
* beta-Oxidation, peroxisome, VLCFA (M00861)
